Organism: Homo sapiens
Modification: phosphorylation
Evidence: text mining, prediction, high-throughput screens or automatic expansion of pathway diagrams; not curated as such by hand; the effect may be indirect

Proteins and sites reported downstream:
1. CPSF3: Thr681 [PhosphoNetworks]
2. CSTF2T: Ser563 [PhosphoNetworks]; Ser567 [PhosphoNetworks]
3. DDX39A: Ser44 [PhosphoNetworks]
4. DHX32: Ser718 [PhosphoNetworks]
5. NOL7: Ser133 [PhosphoNetworks]
6. POGZ: Ser251 [PhosphoNetworks]; Thr258 [PhosphoNetworks]; Ser274 [PhosphoNetworks]; Ser333 [PhosphoNetworks]
7. SOX10: Ser24 [PhosphoNetworks]
8. ZNF496: Ser299 [PhosphoNetworks]

Upstream protein: NEK4
Protein name: Serine/threonine-protein kinase Nek4